Adenosylcobalamin biosynthesis in Falsiruegeria litorea R37

Class: Cofactor biosynthesis. Proteins placed by automatic annotation (unreviewed entries).

Sub-pathway: cob(II)yrinate a,c-diamide from precorrin-2 (aerobic route)
Step 9 of 10: hydrogenobyrinic acid a,c-diamide synthase (glutamine-hydrolyzing) (EC 6.3.5.9). Genes: cobB_2 (TRL7639_03025, A0A1Y5T681)
  hydrogenobyrinate + 2 L-glutamine + 2 ATP + 2 H2O = hydrogenobyrinate a,c-diamide + 2 L-glutamate + 2 ADP + 2 phosphate + 2 H(+) [RHEA:12544]

Sub-pathway: adenosylcobalamin from cob(II)yrinate a,c-diamide
Step 2 of 7: corrinoid adenosyltransferase (EC 2.5.1.17). Genes: cobO (TRL7639_00021, A0A1Y5R6Y2), TRL7639_00653 (A0A1Y5RQQ6)
  2 cob(II)alamin + reduced [electron-transfer flavoprotein] + 2 ATP = 2 adenosylcob(III)alamin + 2 triphosphate + oxidized [electron-transfer flavoprotein] + 3 H(+) [RHEA:28671]
  2 cob(II)yrinate a,c diamide + reduced [electron-transfer flavoprotein] + 2 ATP = 2 adenosylcob(III)yrinate a,c-diamide + 2 triphosphate + oxidized [electron-transfer flavoprotein] + 3 H(+) [RHEA:11528]
Step 5 of 7: adenosylcobinamide-phosphate guanylyltransferase (EC 2.7.7.62); adenosylcobinamide kinase (EC 2.7.1.156). Genes: cobP (TRL7639_03815, A0A1Y5TM19)
  adenosylcob(III)inamide phosphate + GTP + H(+) = adenosylcob(III)inamide-GDP + diphosphate [RHEA:22712]
  adenosylcob(III)inamide + GTP = adenosylcob(III)inamide phosphate + GDP + H(+) [RHEA:15765]
  adenosylcob(III)inamide + ATP = adenosylcob(III)inamide phosphate + ADP + H(+) [RHEA:15769]
Step 7 of 7: adenosylcobinamide-GDP ribazoletransferase (EC 2.7.8.26). Genes: cobS_2 (TRL7639_02602, A0A1Y5SSI7)
  alpha-ribazole 5'-phosphate + adenosylcob(III)inamide-GDP = adenosylcob(III)alamin 5'-phosphate + GMP + H(+) [RHEA:23560]
  alpha-ribazole + adenosylcob(III)inamide-GDP = adenosylcob(III)alamin + GMP + H(+) [RHEA:16049]

Not placed at a step:
Member: threonine-phosphate decarboxylase (EC 4.1.1.81). Genes: cobD (TRL7639_00605, A0A1Y5RNJ0)
  O-phospho-L-threonine + H(+) = (R)-1-aminopropan-2-yl phosphate + CO2 [RHEA:11492]
Other members. Genes: cobD (TRL7639_00604, A0A1Y5RQ41), cobJ (TRL7639_03030, A0A1Y5T5M7), cobH (TRL7639_03032, A0A1Y5T5N8), cobL (TRL7639_03028, A0A1Y5T5V4), cobM (TRL7639_03026, A0A1Y5T8L4), cobK (TRL7639_03029, A0A1Y5TB97), cobI (TRL7639_03031, A0A1Y5TBB4), cobQ (TRL7639_03080, A0A1Y5TC32)
